# Alanine, aspartate and glutamate metabolism - Bartonella krasnovii OE 1-1
KEGG pathway barn00250
Organism: Bartonella krasnovii OE 1-1 (Prokaryotes > Bacteria > Alphaproteobacteria > Bartonella)
Derived from the reference map by orthology, which does not show that the pathway is active here.
Class: Metabolism > Amino acid metabolism

[Reactions]
L-Glutamate <=> Ammonia + 2-Oxoglutarate. L-Glutamate + NAD+ + H2O <=> 2-Oxoglutarate + Ammonia + NADH + H+ (R00243, EC 1.4.1.2). Catalysed by glutamate dehydrogenase: D1092_08370.
L-Glutamate => L-Glutamine. ATP + L-Glutamate + Ammonia <=> ADP + Orthophosphate + L-Glutamine (R00253, EC 6.3.1.2). Catalysed by glutamine synthetase: D1092_01050, glnA (D1092_03230).
L-Glutamine => Ammonia + L-Glutamate. L-Glutamine + H2O <=> L-Glutamate + Ammonia (R00256, EC 3.5.1.2, 6.3.5.5). Catalysed by carbamoyl-phosphate synthase large subunit: carB (D1092_01860); carbamoyl-phosphate synthase small subunit: carA (D1092_05805); phosphoribosylformylglycinamidine synthase subunit PurQ / glutaminase: purQ (D1092_03420).
L-Glutamine => Carbamoyl phosphate. 2 ATP + L-Glutamine + HCO3- + H2O <=> 2 ADP + Orthophosphate + L-Glutamate + Carbamoyl phosphate (R00575, EC 6.3.5.5). Catalysed by carbamoyl-phosphate synthase large subunit: carB; carbamoyl-phosphate synthase small subunit: carA.
L-Glutamine => D-Glucosamine 6-phosphate. L-Glutamine + D-Fructose 6-phosphate <=> L-Glutamate + D-Glucosamine 6-phosphate (R00768, EC 2.6.1.16). Catalysed by glutamine---fructose-6-phosphate transaminase (isomerizing): glmS (D1092_03350).
L-Glutamine => 5-Phosphoribosylamine. 5-Phosphoribosylamine + Diphosphate + L-Glutamate <=> L-Glutamine + 5-Phospho-alpha-D-ribose 1-diphosphate + H2O (R01072, EC 2.4.2.14). Catalysed by amidophosphoribosyltransferase: D1092_02075.
L-Aspartate <=> Oxaloacetate. L-Aspartate + 2-Oxoglutarate <=> Oxaloacetate + L-Glutamate (R00355, EC 2.6.1.1). Catalysed by aspartate aminotransferase: D1092_01850.
L-Asparagine => L-Aspartate. L-Asparagine + H2O <=> L-Aspartate + Ammonia (R00485, EC 3.5.1.1). Catalysed by L-asparaginase: D1092_00490.
L-Aspartate => N6-(1,2-Dicarboxyethyl)-AMP. GTP + IMP + L-Aspartate <=> GDP + Orthophosphate + N6-(1,2-Dicarboxyethyl)-AMP (R01135, EC 6.3.4.4). Catalysed by adenylosuccinate synthase: D1092_00895.
N6-(1,2-Dicarboxyethyl)-AMP => Fumarate. N6-(1,2-Dicarboxyethyl)-AMP <=> Fumarate + AMP (R01083, EC 4.3.2.2). Catalysed by adenylosuccinate lyase: D1092_03440.
L-Aspartate => N-Carbamoyl-L-aspartate. Carbamoyl phosphate + L-Aspartate <=> Orthophosphate + N-Carbamoyl-L-aspartate (R01397, EC 2.1.3.2). Catalysed by aspartate carbamoyltransferase catalytic subunit: D1092_04370.
L-Aspartate => N-(L-Arginino)succinate. ATP + L-Citrulline + L-Aspartate <=> AMP + Diphosphate + N-(L-Arginino)succinate (R01954, EC 6.3.4.5). Catalysed by argininosuccinate synthase: D1092_08795.
N-(L-Arginino)succinate => Fumarate. N-(L-Arginino)succinate <=> Fumarate + L-Arginine (R01086, EC 4.3.2.1). Catalysed by argininosuccinate lyase: argH (D1092_08435).
